Sec pathway in Paraphotobacterium marinum NSCS20N07D

Genome GCF_002216855.1 (Gammaproteobacteria); 8 of 9 orthologous groups present.

- SecA, Preprotein translocase subunit SecA (COG0653): CF386_RS02070 (WP_089072828.1, 914 aa)
- SecB, Preprotein translocase subunit SecB (COG1952): CF386_RS02790 (WP_089072958.1, 159 aa)
- SecE, Preprotein translocase subunit SecE (COG0690): CF386_RS03900 (WP_089073134.1, 123 aa)
- SecG, Protein translocase subunit SecG (COG1314): CF386_RS04815 (WP_089073283.1, 126 aa)
- SecY, Preprotein translocase subunit SecY (COG0201): CF386_RS02430 (WP_089072891.1, 439 aa)
- Srp, Signal recognition particle GTPase Srp/Ffh (COG0541): CF386_RS01610 (WP_089072758.1, 454 aa)
- FtsY, Signal recognition particle GTPase FtsY (COG0552): CF386_RS02925 (WP_089072982.1, 605 aa)
- YidC, Membrane protein insertase Oxa1/YidC/SpoIIIJ (COG0706): CF386_RS03335 (WP_089073045.1, 547 aa)
Not found in this genome: Oxa1 (COG1422)
